Pathway: Pinene, camphor and geraniol degradation - Pseudomonas corrugata
KEGG pathway pcg00907
Organism: Pseudomonas corrugata (Prokaryotes > Bacteria > other Gammaproteobacteria > Pseudomonas)
Projected from a reference pathway through KEGG orthologs, so not all of it need apply to this organism.
Only part of this genome's gene assignments is listed here.
Class: Metabolism > Metabolism of terpenoids and polyketides

Reactions
* (2E)-5-Methylhexa-2,4-dienoyl-CoA => 3-Hydroxy-5-methylhex-4-enoyl-CoA. (2E)-5-Methylhexa-2,4-dienoyl-CoA + H2O <=> 3-Hydroxy-5-methylhex-4-enoyl-CoA (R08093, EC 4.2.1.17). Catalysed by enoyl-CoA hydratase: AXG94_01765; 3-hydroxyacyl-CoA dehydrogenase / enoyl-CoA hydratase / 3-hydroxybutyryl-CoA epimerase: AXG94_06910; 3-hydroxyacyl-CoA dehydrogenase / enoyl-CoA hydratase / 3-hydroxybutyryl-CoA epimerase / enoyl-CoA isomerase: fadB (AXG94_24705).
* 3-Hydroxy-5-methylhex-4-enoyl-CoA => 5-Methyl-3-oxo-4-hexenoyl-CoA. 3-Hydroxy-5-methylhex-4-enoyl-CoA + NAD+ <=> 5-Methyl-3-oxo-4-hexenoyl-CoA + NADH + H+ (R08094, EC 1.1.1.35). Catalysed by 3-hydroxyacyl-CoA dehydrogenase / enoyl-CoA hydratase / 3-hydroxybutyryl-CoA epimerase: AXG94_06910; 3-hydroxyacyl-CoA dehydrogenase / enoyl-CoA hydratase / 3-hydroxybutyryl-CoA epimerase / enoyl-CoA isomerase: fadB.
* cis-2-Methyl-5-isopropylhexa-2,5-dienoyl-CoA => 3-Hydroxy-2,6-dimethyl-5-methylene-heptanoyl-CoA. cis-2-Methyl-5-isopropylhexa-2,5-dienoyl-CoA + H2O <=> 3-Hydroxy-2,6-dimethyl-5-methylene-heptanoyl-CoA (R06411, EC 4.2.1.17). Catalysed by enoyl-CoA hydratase: AXG94_01765; 3-hydroxyacyl-CoA dehydrogenase / enoyl-CoA hydratase / 3-hydroxybutyryl-CoA epimerase: AXG94_06910; 3-hydroxyacyl-CoA dehydrogenase / enoyl-CoA hydratase / 3-hydroxybutyryl-CoA epimerase / enoyl-CoA isomerase: fadB.
* trans-2-Methyl-5-isopropylhexa-2,5-dienoyl-CoA => 3-Hydroxy-2,6-dimethyl-5-methylene-heptanoyl-CoA. trans-2-Methyl-5-isopropylhexa-2,5-dienoyl-CoA + H2O <=> 3-Hydroxy-2,6-dimethyl-5-methylene-heptanoyl-CoA (R06412, EC 4.2.1.17). Catalysed by enoyl-CoA hydratase: AXG94_01765; 3-hydroxyacyl-CoA dehydrogenase / enoyl-CoA hydratase / 3-hydroxybutyryl-CoA epimerase: AXG94_06910; 3-hydroxyacyl-CoA dehydrogenase / enoyl-CoA hydratase / 3-hydroxybutyryl-CoA epimerase / enoyl-CoA isomerase: fadB.
